Organism: Neonectria ditissima. Proteins placed by automatic annotation (unreviewed entries).

Other members. Genes: AK830_g4220 (A0A0P7AWG3)

Pathway: S-adenosylmethioninamine biosynthesis (amine and polyamine biosynthesis) in Neonectria ditissima.
